Organism: Fukomys damarensis. Proteins placed by automatic annotation (unreviewed entries).

Sub-pathway: D-glyceraldehyde 3-phosphate and acetaldehyde from 2-deoxy-alpha-D-ribose 1-phosphate
Step 2 of 2: deoxyribose-phosphate aldolase (EC 4.1.2.4). Genes: H920_02050 (A0A091ELX1)
  2-deoxy-D-ribose 5-phosphate = D-glyceraldehyde 3-phosphate + acetaldehyde [RHEA:12821]

Pathway: 2-deoxy-D-ribose 1-phosphate degradation (carbohydrate degradation) in Fukomys damarensis.
